A KEGG organism pathway
Organism: Chryseobacterium taihuense (Prokaryotes > Bacteria > Bacteroidota > Chryseobacterium)
Projected from a reference pathway through KEGG orthologs, so not all of it need apply to this organism.

## Reaction sequence 1 (genes listed for only part of it)
1. Propanoyl-CoA => (S)-Methylmalonyl-CoA. Reaction R01859. No gene is listed for this step.
2. (S)-Methylmalonyl-CoA <=> (R)-Methylmalonyl-CoA. (R)-Methylmalonyl-CoA <=> (S)-Methylmalonyl-CoA (R02765, EC 5.1.99.1). Catalysed by methylmalonyl-CoA/ethylmalonyl-CoA epimerase: NCTC12078_00147.
3. (R)-Methylmalonyl-CoA <=> Succinyl-CoA (R00833, EC 5.4.99.2). Catalysed by methylmalonyl-CoA mutase: mutB (NCTC12078_02559), scpA_1 (NCTC12078_00812).

## Further reactions
(Z)-But-2-ene-1,2,3-tricarboxylate <=> (2S,3R)-3-Hydroxybutane-1,2,3-tricarboxylate. (2S,3R)-3-Hydroxybutane-1,2,3-tricarboxylate <=> (Z)-But-2-ene-1,2,3-tricarboxylate + H2O (R04425, EC 4.2.1.99). Catalysed by aconitate hydratase 2 / 2-methylisocitrate dehydratase: acnB (NCTC12078_01987).
Propanoyl-CoA <=> Propionyladenylate. Propionyladenylate + CoA <=> AMP + Propanoyl-CoA (R00926, EC 6.2.1.1, 6.2.1.17). Catalysed by acetyl-CoA synthetase: acsA_1 (NCTC12078_00436); propionyl-CoA synthetase: acsA_2 (NCTC12078_00438).
Propionyladenylate <=> Propanoate. ATP + Propanoate <=> Diphosphate + Propionyladenylate (R01354, EC 6.2.1.1, 6.2.1.17). Catalysed by acetyl-CoA synthetase: acsA_1; propionyl-CoA synthetase: acsA_2.
Thiamin diphosphate + 2-Oxobutanoate => 2-(alpha-Hydroxypropyl)thiamine diphosphate. 2-Oxobutanoate + Thiamin diphosphate <=> 2-(alpha-Hydroxypropyl)thiamine diphosphate + CO2 (R10996, EC 1.2.4.4). Catalysed by 2-oxoisovalerate dehydrogenase E1 component: bfmBAB_1 (NCTC12078_01287).
2-(alpha-Hydroxypropyl)thiamine diphosphate + Enzyme N6-(lipoyl)lysine <=> Enzyme N6-(S-propyldihydrolipoyl)lysine + Thiamin diphosphate (R10997, EC 1.2.4.4). Catalysed by 2-oxoisovalerate dehydrogenase E1 component: bfmBAB_1.
Enzyme N6-(dihydrolipoyl)lysine => Enzyme N6-(lipoyl)lysine. Enzyme N6-(dihydrolipoyl)lysine + NAD+ <=> Enzyme N6-(lipoyl)lysine + NADH + H+ (R07618, EC 1.8.1.4). Catalysed by dihydrolipoyl dehydrogenase: NCTC12078_02998, NCTC12078_00224, pdhD (NCTC12078_00244).
Acetyl-CoA => Malonyl-CoA. ATP + Acetyl-CoA + HCO3- <=> ADP + Orthophosphate + Malonyl-CoA (R00742, EC 6.4.1.2). Catalysed by acetyl-CoA carboxylase, biotin carboxylase subunit: accC (NCTC12078_02780); acetyl-CoA carboxylase carboxyl transferase subunit alpha: accA (NCTC12078_02767); acetyl-CoA carboxylase carboxyl transferase subunit beta: accD (NCTC12078_02326); acetyl-CoA carboxylase biotin carboxyl carrier protein: accB (NCTC12078_02781).
Succinate <=> Succinyl-CoA. ATP + Succinate + CoA <=> ADP + Orthophosphate + Succinyl-CoA (R00405, EC 6.2.1.5). Catalysed by succinyl-CoA synthetase alpha subunit: sucD (NCTC12078_01290); succinyl-CoA synthetase beta subunit: sucC (NCTC12078_01519).
Methylglyoxal => Hydroxyacetone. Methylglyoxal + NADPH + H+ <=> Hydroxyacetone + NADP+ (R02528, EC 1.1.1.-). Catalysed by NADP-dependent alcohol dehydrogenase: yqhD (NCTC12078_00548).

## Compounds on the reference map, across all species
Acetyl-CoA; Succinate; Thiamin diphosphate; Malonyl-CoA; Succinyl-CoA; beta-Alanine; Propanoyl-CoA; 2-Oxobutanoate; Glycerone phosphate; Propanoate; (S)-Lactate; 3-Oxopropanoate; (S)-Lactaldehyde; Propanal; Acrylic acid; Methylglyoxal; Propane-1,2-diol; (S)-Methylmalonyl-CoA; Propynoate; Lactoyl-CoA; Propenoyl-CoA; 3-Hydroxypropanoate; (R)-Methylmalonyl-CoA; Methylmalonate; 2-Methylcitrate; beta-Alanyl-CoA; Propanoyl phosphate; (Z)-But-2-ene-1,2,3-tricarboxylate; (2S,3R)-3-Hydroxybutane-1,2,3-tricarboxylate; Hydroxyacetone; 3-Hydroxypropionyl-CoA; Propane-1-ol; Propionyladenylate; 2-Hydroxybutanoic acid; 3-Oxopropionyl-CoA; (S)-Methylmalonate semialdehyde; Enzyme N6-(lipoyl)lysine; Enzyme N6-(dihydrolipoyl)lysine; 2-(alpha-Hydroxypropyl)thiamine diphosphate; Enzyme N6-(S-propyldihydrolipoyl)lysine; 2-Methyl-trans-aconitate

Name of this pathway: Propanoate metabolism - Chryseobacterium taihuense
KEGG pathway ctai00640
Class: Metabolism > Carbohydrate metabolism

## Related pathways
Glycolysis / Gluconeogenesis; Citrate cycle (TCA cycle); Glycine, serine and threonine metabolism; Cysteine and methionine metabolism; Valine, leucine and isoleucine degradation; beta-Alanine metabolism; Pyruvate metabolism; Pantothenate and CoA biosynthesis
